Organism: Brachypodium distachyon

Inferred computationally, by protein orthology, from the curated rice pathway; names of forms and residue numbers follow that pathway's proteins.

Steps, following the curated links (steps without a link are placed after those that make their inputs):

Step 1. Naringenin-chalcone synthase
Inputs: 4-coumaroyl-CoA + coumaroyl-CoA + 3 Mal-CoA
Outputs: apigenin + 3 CO2 + 4 CoA-SH
Takes place in: cytosol
Catalysed by: LOC100829639, naringenin-chalcone synthase activity (EC 2.3.1.74)
Where:
  Mal-CoA = malonyl-CoA(5-)
  CoA-SH = coenzyme A(4-)
Leads to: step 2

Step 2. Chalcone isomerase
Inputs: apigenin
Outputs: naringenin
Takes place in: cytosol
Catalysed by: LOC100839250, chalcone isomerase activity (EC 5.5.1.6)
Where:
  naringenin = (S)-naringenin
Leads to: step 3

Step 3. Naringenin 3-dioxygenase
Inputs: naringenin + O2 + 2OG
Outputs: CO2 + SUCCA + dihydrokaempferol
Takes place in: cytosol
Catalysed by: LOC100823527, flavanone 3-dioxygenase activity (EC 1.14.11.9)
Where:
  2OG = 2-oxoglutarate(2-)
  SUCCA = succinate(2-)

Step 4. 4-coumaroyl-CoA+coumaroyl-CoA+malonyl-CoA+NADPH->isoliquiritigenin+coenzyme A+CO2+NADP++H2O
Inputs: 4-coumaroyl-CoA + coumaroyl-CoA + NADPH + 3 Mal-CoA + H+
Outputs: isoliquiritigenin + 3 CO2 + NADP+ + H2O + 4 CoA-SH
Takes place in: cytosol
Catalysed by: LOC100829639, acyltransferase activity, transferring groups other than amino-acyl groups (EC 2.3.1)

Participating genes (3): LOC100823527, LOC100829639, LOC100839250

Name of the pathway: Flavonoid biosynthesis
Plant Reactome R-BDI-1119531; GO: flavonoid biosynthetic process (GO:0009813)

Part of: Secondary metabolism